MapMan bin: Lipid metabolism > glycerolipid biosynthesis > phosphatidate > endoplasmic reticulum phosphatidate biosynthesis > glycerol-3-phosphate acyltransferase (GPAT9)
Species: Brachypodium distachyon
Database: MapMan bin assignment (PLAZA 5.0)
Identifier: 5.2.1.2.3
Parent bin: Lipid metabolism > glycerolipid biosynthesis > phosphatidate > endoplasmic reticulum phosphatidate biosynthesis

Genes assigned to this bin (1):
- LOC100838156 (glycerol-3-phosphate acyltransferase 9)
